# Arginine and proline metabolism - Mycobacterium lentiflavum
KEGG pathway mlw00330
Organism: Mycobacterium lentiflavum (Prokaryotes > Bacteria > Actinomycetota > Mycobacterium)
Derived from the reference map by orthology, which does not show that the pathway is active here.
Class: Metabolism > Amino acid metabolism

## Proline metabolism (module M00972, complete in this genome)
Step 1: L-Ornithine <=> L-Glutamate 5-semialdehyde. L-Ornithine + 2-Oxoglutarate <=> L-Glutamate 5-semialdehyde + L-Glutamate (R00667, EC 2.6.1.13). Catalysed by ornithine--oxo-acid transaminase: rocD (MJO58_18145).
Step 2: L-Glutamate 5-semialdehyde <=> (S)-1-Pyrroline-5-carboxylate. L-Glutamate 5-semialdehyde <=> (S)-1-Pyrroline-5-carboxylate + H2O (R03314). Non-enzymatic.
Step 3: (S)-1-Pyrroline-5-carboxylate <=> L-Proline. L-Proline + NAD+ <=> (S)-1-Pyrroline-5-carboxylate + NADH + H+ (R01248, EC 1.5.1.2). Catalysed by pyrroline-5-carboxylate reductase: proC (MJO58_03860). Alternatively: L-Proline + NADP+ <=> (S)-1-Pyrroline-5-carboxylate + NADPH + H+ (R01251, EC 1.5.1.2). Catalysed by pyrroline-5-carboxylate reductase: proC.
Step 4: L-Proline => (S)-1-Pyrroline-5-carboxylate. L-Proline + Quinone <=> (S)-1-Pyrroline-5-carboxylate + Hydroquinone (R01253, EC 1.5.5.2). Catalysed by proline dehydrogenase: MJO58_20935.

## Proline biosynthesis, glutamate => proline (module M00015, complete in this genome)
Step 1: L-Glutamate => L-Glutamyl 5-phosphate. ATP + L-Glutamate <=> ADP + L-Glutamyl 5-phosphate (R00239, EC 2.7.2.11). Catalysed by glutamate 5-kinase: proB (MJO58_18990).
Step 2: L-Glutamyl 5-phosphate => L-Glutamate 5-semialdehyde. L-Glutamate 5-semialdehyde + Orthophosphate + NADP+ <=> L-Glutamyl 5-phosphate + NADPH + H+ (R03313, EC 1.2.1.41). Catalysed by glutamate-5-semialdehyde dehydrogenase: MJO58_18905.
Step 3: L-Glutamate 5-semialdehyde <=> (S)-1-Pyrroline-5-carboxylate. L-Glutamate 5-semialdehyde <=> (S)-1-Pyrroline-5-carboxylate + H2O (R03314). Non-enzymatic.
Step 4: (S)-1-Pyrroline-5-carboxylate <=> L-Proline. Reaction R01251 (proC), as in step 3 of module M00972.

## GABA biosynthesis, eukaryotes, putrescine => GABA (module M00135, partly present)
Step 1: Putrescine => N-Acetylputrescine. Reaction R01156. No gene is listed for this step.
Step 2: N-Acetylputrescine => N4-Acetylaminobutanal. N-Acetylputrescine + H2O + Oxygen <=> N4-Acetylaminobutanal + Ammonia + Hydrogen peroxide (R04025, EC 1.4.3.4). Catalysed by monoamine oxidase: MJO58_06995, MJO58_21290.
Step 3: N4-Acetylaminobutanal => 4-Acetamidobutanoate. N4-Acetylaminobutanal + NAD+ + H2O <=> 4-Acetamidobutanoate + NADH + H+ (R05050, EC 1.2.1.3). Catalysed by aldehyde dehydrogenase (NAD+): MJO58_00520, MJO58_01385, MJO58_01665, MJO58_02235, MJO58_19480, MJO58_20870, MJO58_21190, MJO58_24470.
Step 4: 4-Acetamidobutanoate => 4-Aminobutanoate. Reaction R01987. No gene is listed for this step.

## Further reactions
  S-Adenosylmethioninamine + Putrescine => Spermidine. S-Adenosylmethioninamine + Putrescine <=> 5'-Methylthioadenosine + Spermidine (R01920, EC 2.5.1.16). Catalysed by spermidine synthase: MJO58_10575.
  L-Glutamate 5-semialdehyde => L-Glutamate. L-Glutamate 5-semialdehyde + NADP+ + H2O <=> L-Glutamate + NADPH + H+ (R13148, EC 1.2.1.88). Catalysed by 1-pyrroline-5-carboxylate dehydrogenase: pruA (MJO58_20940).
  L-Arginine => L-Ornithine. L-Arginine + 2 H2O <=> L-Ornithine + CO2 + 2 Ammonia (R13308, EC 3.5.3.27). Catalysed by arginine dihydrolase: MJO58_18150.
  4-Guanidinobutanamide => 4-Guanidinobutanoate. 4-Guanidinobutanamide + H2O <=> 4-Guanidinobutanoate + Ammonia (R03180, EC 3.5.1.4). Catalysed by amidase: MJO58_09070, MJO58_18425, MJO58_20565, MJO58_23975.
  4-Aminobutyraldehyde => 4-Aminobutanoate. 4-Aminobutyraldehyde + NADP+ + H2O <=> 4-Aminobutanoate + NADPH + H+ (R01986, EC 1.2.1.3). Catalysed by aldehyde dehydrogenase (NAD+): MJO58_00520, MJO58_01385, MJO58_01665, MJO58_02235, MJO58_19480, MJO58_20870, MJO58_21190, MJO58_24470.
  4-Aminobutyraldehyde => 4-Aminobutanoate. 4-Aminobutyraldehyde + NAD+ + H2O <=> 4-Aminobutanoate + NADH + H+ (R02549, EC 1.2.1.3). Catalysed by aldehyde dehydrogenase (NAD+): MJO58_00520, MJO58_01385, MJO58_01665, MJO58_02235, MJO58_19480, MJO58_20870, MJO58_21190, MJO58_24470.
  L-Glutamate 5-semialdehyde => L-Glutamate. L-Glutamate 5-semialdehyde + NAD+ + H2O <=> L-Glutamate + NADH + H+ (R00245, EC 1.2.1.88). Catalysed by 1-pyrroline-5-carboxylate dehydrogenase: pruA.
  (S)-1-Pyrroline-5-carboxylate => L-Glutamate. (S)-1-Pyrroline-5-carboxylate + NAD+ + 2 H2O <=> L-Glutamate + NADH + H+ (R00707, EC 1.2.1.88). Catalysed by 1-pyrroline-5-carboxylate dehydrogenase: pruA.
  L-1-Pyrroline-3-hydroxy-5-carboxylate => Hydroxyproline. Hydroxyproline + NAD+ <=> L-1-Pyrroline-3-hydroxy-5-carboxylate + NADH + H+ (R03291, EC 1.5.1.2). Catalysed by pyrroline-5-carboxylate reductase: proC.
  L-1-Pyrroline-3-hydroxy-5-carboxylate => Hydroxyproline. Hydroxyproline + NADP+ <=> L-1-Pyrroline-3-hydroxy-5-carboxylate + NADPH + H+ (R03293, EC 1.5.1.2). Catalysed by pyrroline-5-carboxylate reductase: proC.
  L-4-Hydroxyglutamate semialdehyde => L-erythro-4-Hydroxyglutamate. L-erythro-4-Hydroxyglutamate + NADH + H+ <=> L-4-Hydroxyglutamate semialdehyde + NAD+ + H2O (R05051, EC 1.2.1.88). Catalysed by 1-pyrroline-5-carboxylate dehydrogenase: pruA.
  L-1-Pyrroline-3-hydroxy-5-carboxylate => L-erythro-4-Hydroxyglutamate. L-1-Pyrroline-3-hydroxy-5-carboxylate + NAD+ + 2 H2O <=> L-erythro-4-Hydroxyglutamate + NADH + H+ (R04444, EC 1.2.1.88). Catalysed by 1-pyrroline-5-carboxylate dehydrogenase: pruA.
  L-1-Pyrroline-3-hydroxy-5-carboxylate => L-erythro-4-Hydroxyglutamate. L-1-Pyrroline-3-hydroxy-5-carboxylate + NADP+ + 2 H2O <=> L-erythro-4-Hydroxyglutamate + NADPH + H+ (R04445, EC 1.2.1.88). Catalysed by 1-pyrroline-5-carboxylate dehydrogenase: pruA.
  D-Proline => 1-Pyrroline-2-carboxylate. D-Proline + Oxygen <=> 1-Pyrroline-2-carboxylate + Hydrogen peroxide (R02894, EC 1.4.3.3). Catalysed by D-amino-acid oxidase: MJO58_14185.
  Peptide => L-Proline. Peptide + H2O <=> L-Proline + Peptide (R00135, EC 3.4.11.5). Catalysed by proline iminopeptidase: MJO58_23910.

## Modules complete in this genome
  Proline biosynthesis, glutamate => proline (M00015)
  Proline degradation, proline => glutamate (M00970)
  Proline metabolism (M00972)
